Rap guanine nucleotide exchange factor 2 (RAPGEF2, UniProt F1MSG6)

Organism: Bos taurus

Function
Functions as a guanine nucleotide exchange factor (GEF), which activates Rap and Ras family of small GTPases by exchanging bound GDP for free GTP in a cAMP-dependent manner. Serves as a link between cell surface receptors and Rap/Ras GTPases in intracellular signaling cascades. Acts also as an effector for Rap1 by direct association with Rap1-GTP thereby leading to the amplification of Rap1-mediated signaling. Shows weak activity on HRAS. It is controversial whether RAPGEF2 binds cAMP and cGMP or not. Its binding to ligand-activated beta-1 adrenergic receptor ADRB1 leads to the Ras activation through the G(s)-alpha signaling pathway. Involved in the cAMP-induced Ras and Erk1/2 signaling pathway that leads to sustained inhibition of long term melanogenesis by reducing dendrite extension and melanin synthesis. Provides also inhibitory signals for cell proliferation of melanoma cells and promotes their apoptosis in a cAMP-independent nanner. Regulates cAMP-induced neuritogenesis by mediating the Rap1/B-Raf/ERK signaling through a pathway that is independent on both PKA and RAPGEF3/RAPGEF4. Involved in neuron migration and in the formation of the major forebrain fiber connections forming the corpus callosum, the anterior commissure and the hippocampal commissure during brain development. Involved in neuronal growth factor (NGF)-induced sustained activation of Rap1 at late endosomes and in brain-derived neurotrophic factor (BDNF)-induced axon outgrowth of hippocampal neurons. Plays a role in the regulation of embryonic blood vessel formation and in the establishment of basal junction integrity and endothelial barrier function. May be involved in the regulation of the vascular endothelial growth factor receptor KDR and cadherin CDH5 expression at allantois endothelial cell-cell junctions (By similarity). Binds to cAMP.

Reactions it takes part in
cAMP + Rap guanine nucleotide exchange factor 2 => Rap guanine nucleotide exchange factor 2 with cAMP